Starch and sucrose metabolism in Prevotella buccalis DNF00985
Subsystem of AGORA2 Prevotella buccalis DNF00985, a genome-scale metabolic model of Prevotella buccalis DNF00985, version 2.01. It holds 12 reactions and 11 genes.
Reactions are grouped by the subsystem they have in other AGORA2 strains.

reaction | equation | compartment | EC | gene rule | PMID
AMALT1: Amylomaltase (maltotriose) | Maltose + maltotriose -> D-glucose + Maltotetraose | cytoplasm | 2.4.1.25 | HMPREF2140_RS05855 | -
MADGBG: beta-glucosidase (methyl-alpha-D-glucoside) | H2O + alpha-Methyl-D-glucoside <-> D-glucose + methanol | cytoplasm | 3.2.1.21 | HMPREF2140_RS00475 or HMPREF2140_RS03795 or HMPREF2140_RS06680 | -
MBDGBG: beta-glucosidase | H2O + beta-Methylglucoside <-> D-glucose + methanol | cytoplasm | 3.2.1.21 | HMPREF2140_RS00475 or HMPREF2140_RS03795 or HMPREF2140_RS06680 | -
AMALT2: Amylomaltase (maltotetraose) | Maltose + Maltotetraose -> D-glucose + maltopentaose | cytoplasm | 2.4.1.25 | HMPREF2140_RS05855 | -
AMALT3: Amylomaltase (maltopentaose) | Maltose + maltopentaose -> D-glucose + Maltohexaose | cytoplasm | 2.4.1.25 | HMPREF2140_RS05855 | -
AMALT4: Amylomaltase (maltohexaose) | Maltose + Maltohexaose -> D-glucose + maltoheptaose | cytoplasm | 2.4.1.25 | HMPREF2140_RS05855 | -
BGLA: 1,4-beta-D-Glucan glucohydrolase | cellobiose + H2O -> 2 D-glucose | cytoplasm | 3.2.1.21 | HMPREF2140_RS00475 or HMPREF2140_RS03795 or HMPREF2140_RS06680 | -
GLCP: glycogen phosphorylase | Glycogen + phosphate -> D-Glucose 1-phosphate | cytoplasm | - | HMPREF2140_RS02900 | -
MALT: Alpha-Glucosidase | H2O + Maltose -> 2 D-glucose | cytoplasm | 3.2.1.20 | HMPREF2140_RS10630 or HMPREF2140_RS03915 or HMPREF2140_RS07030 or HMPREF2140_RS10810 | -
MALTATr: maltose O-acetyltransferase | Acetyl-CoA + Maltose <-> Acetyl-maltose + CoA | cytoplasm | 2.3.1.79 | HMPREF2140_RS10970 | -
TRE6PS: alpha,alpha-trehalose-phosphate synthase (UDP-forming) | D-Glucose 6-phosphate + UDPglucose -> H+ + alpha,alpha-Trehalose 6-phosphate + UDP | cytoplasm | 2.4.1.15 | HMPREF2140_RS10130 | -
TRE6PP: trehalose-phosphatase | H2O + alpha,alpha-Trehalose 6-phosphate -> phosphate + Trehalose | cytoplasm | 3.1.3.12 | HMPREF2140_RS10130 | -